A KEGG organism pathway
Organism: Danio rerio (zebrafish) (Eukaryotes > Animals > Fishes > Cypriniformes)
Genes are placed on KEGG's reference pathway by orthology. The organism may not use every step.

[Reactions]
* Sulfate <=> Adenylyl sulfate. ATP + Sulfate <=> Diphosphate + Adenylyl sulfate (R00529, EC 2.7.7.4). Catalysed by 3'-phosphoadenosine 5'-phosphosulfate synthase: papss1 (559488), papss2a (777719), papss2b (80939).
* Adenylyl sulfate => 3'-Phosphoadenylyl sulfate. ATP + Adenylyl sulfate <=> ADP + 3'-Phosphoadenylyl sulfate (R00509, EC 2.7.1.25). Catalysed by 3'-phosphoadenosine 5'-phosphosulfate synthase: papss1, papss2a, papss2b.
* 3'-Phosphoadenylyl sulfate => Adenylyl sulfate. 3'-Phosphoadenylyl sulfate + H2O <=> Adenylyl sulfate + Orthophosphate (R00508, EC 3.1.3.7). Catalysed by 3'(2'), 5'-bisphosphate nucleotidase: bpnt1 (436627); Golgi-resident PAP phosphatase: bpnt2 (641570).
* Sulfite => Sulfate. Sulfite + Oxygen + H2O <=> Sulfate + Hydrogen peroxide (R00533, EC 1.8.3.1). Catalysed by sulfite oxidase: suox (566675).
* Hydrogen sulfide => S-Sulfanylglutathione. Hydrogen sulfide + Glutathione + Quinone <=> S-Sulfanylglutathione + Hydroquinone (R11929, EC 1.8.5.8). Catalysed by eukaryotic sulfide quinone oxidoreductase: sqor (550580).
* S-Sulfanylglutathione => Sulfite. S-Sulfanylglutathione + Oxygen + H2O <=> Glutathione + Sulfite (R08678, EC 1.13.11.18). Catalysed by sulfur dioxygenase: ethe1 (405865).
* Methanethiol => Hydrogen sulfide. Methanethiol + Oxygen + H2O <=> Hydrogen sulfide + Formaldehyde + Hydrogen peroxide (R01851, EC 1.8.3.4). Catalysed by methanethiol oxidase: selenbp1 (393542).
* Thiosulfate => Sulfite. Thiosulfate + Cyanide ion <=> Sulfite + Thiocyanate (R01931, EC 2.8.1.1). Catalysed by thiosulfate/3-mercaptopyruvate sulfurtransferase: mpst (796025).

[Compounds on the reference map, across all species]
Acetate; Succinate; 3'-Phosphoadenylyl sulfate; Adenosine 3',5'-bisphosphate; Sulfate; L-Serine; L-Methionine; Acetaldehyde; Sulfur; Sulfite; L-Cysteine; L-Homocysteine; Propanoate; Adenylyl sulfate; Taurine; L-Homoserine; Hydrogen sulfide; Thiosulfate; Methanethiol; Acrylic acid; Dimethyl sulfide; Propenoyl-CoA; O-Acetyl-L-serine; 3-Hydroxypropanoate; O-Succinyl-L-homoserine; 4-Methylthio-2-oxobutanoic acid; Trithionate; Tetrathionate; S-Methyl-L-methionine; 2-(Methylthio)ethanesulfonate; S,S-Dimethyl-beta-propiothetin; 3-(Methylthio)propanoate; Dimethyl sulfone; Dimethyl sulfoxide; Methanesulfonic acid; Alkanesulfonate; S-Sulfanylglutathione; Polysulfide; 3-(Methylthio)propanoyl-CoA; 3-(Methylthio)acryloyl-CoA; (2R)-2-Hydroxy-4-(methylsulfanyl)butanoate; (2R)-4-(Dimethylsulfaniumyl)-2-hydroxybutanoate; Protein-trisulfide; 3-Aminopropyl(dimethyl)sulfanium; 3-Dimethylsulfoniopropionaldehyde

The pathway described above: Sulfur metabolism - Danio rerio (zebrafish)
KEGG pathway dre00920
Class: Metabolism > Energy metabolism

Sulfur is an essential element for life and the metabolism of organic sulfur compounds plays an important role in the global sulfur cycle. Sulfur occurs in various oxidation states ranging from +6 in sulfate to -2 in sulfide (H2S). Sulfate reduction can occur in both an energy consuming assimilatory pathway and an energy producing dissimilatory pathway. The assimilatory pathway, which is found in a wide range of organisms, produces reduced sulfur compounds for the biosynthesis of S-containing amino acids and does not lead to direct excretion of sulfide. In the dissimilatory pathway, which is restricted to obligatory anaerobic bacterial and archaeal lineages, sulfate (or sulfur) is the terminal electron acceptor of the respiratory chain producing large quantities of inorganic sulfide. Both pathways start from the activation of sulfate by reaction with ATP to form adenylyl sulfate (APS). In the assimilatory pathway APS is converted to 3'-phosphoadenylyl sulfate (PAPS) and then reduced to sulfite, and sulfite is further reduced to sulfide by the assimilatory sulfite reductase. In the dissimilatory pathway APS is directly reduced to sulfite, and sulfite is further reduced to sulfide by the dissimilatory sulfite reductase. The capacity for oxidation of sulfur is quite widespread among bacteria and archaea, comprising phototrophs and chemolithoautotrophs. The SOX (sulfur-oxidation) system is a well-known sulfur oxidation pathway and is found in both photosynthetic and non-photosynthetic sulfur-oxidizing bacteria. Green sulfur bacteria and purple sulfur bacteria carry out anoxygenic photosynthesis with reduced sulfur compounds such as sulfide and elemental sulfur, as well as thiosulfate (in some species with the SOX system), as the electron donor for photoautotrophic growth. In some chemolithoautotrophic sulfur oxidizers (such as Thiobacillus denitrificans), it has been suggested that dissimilatory sulfur reduction enzymes operate in the reverse direction, forming a sulfur oxidation pathway from sulfite to APS and then to sulfate.

[Related pathways]
* Glycine, serine and threonine metabolism; Cysteine and methionine metabolism; Propanoate metabolism

[References]
* Grein F et al. Unifying concepts in anaerobic respiration: Insights from dissimilatory sulfur metabolism. Biochim Biophys Acta 1827:145-60 (2013) doi:10.1016/j.bbabio.2012.09.001
* Fauque GD and Barton LL. Hemoproteins in dissimilatory sulfate- and sulfur-reducing prokaryotes. Adv Microb Physiol 60:1-90 (2012) doi:10.1016/B978-0-12-398264-3.00001-2
* Sakurai H et al. Inorganic sulfur oxidizing system in green sulfur bacteria. Photosynth Res 104:163-76 (2010) doi:10.1007/s11120-010-9531-2
* Falkenby LG et al. Quantitative proteomics of Chlorobaculum tepidum: insights into the sulfur metabolism of a phototrophic green sulfur bacterium. FEMS Microbiol Lett 323:142-50 (2011) doi:10.1111/j.1574-6968.2011.02370.x
* Gregersen LH et al. Mechanisms and evolution of oxidative sulfur metabolism in green sulfur bacteria. Front Microbiol 2:116 (2011) doi:10.3389/fmicb.2011.00116
* Beller HR et al. The genome sequence of the obligately chemolithoautotrophic, facultatively anaerobic bacterium Thiobacillus denitrificans. J Bacteriol 188:1473-88 (2006) doi:10.1128/JB.188.4.1473-1488.2006
* Pott AS and Dahl C. Sirohaem sulfite reductase and other proteins encoded by genes at the dsr locus of Chromatium vinosum are involved in the oxidation of intracellular sulfur. Microbiology 144 ( Pt 7):1881-94 (1998) PMID:9695921
* Frigaard NU and Dahl C. Sulfur metabolism in phototrophic sulfur bacteria. Adv Microb Physiol 54:103-200 (2009) doi:10.1016/S0065-2911(08)00002-7
